One subsystem of 2792979.9 (emmamglass/bacterialvaginosis_interactions), a genome-scale metabolic model of Gardnerella swidsinskii: 3 reactions and 3 genes.
The model file names no subsystems; reactions are grouped by the subsystem or pathway that their identifiers have in BiGG, VMH, KEGG or MetaCyc, so a group may be only a fragment of its pathway.
The model names genes by KEGG entries, such as gva:HMPREF0424_0114. These are probably homologs, not this organism's own genes.

1. Fructose-Bisphosphate Aldolase, Putative, EC 4.1.2.13
   Glycerone-phosphate + Glyceraldehyde3-phosphate <-> D-fructose-1,6-bisphosphate  (cytosol)
   Genes: gva:HMPREF0424_0114

2. 5,10-methylenetetrahydromethanopterin:glycine hydroxymethyltransferase, EC 2.1.2.-, 2.1.2.1
   H4MPT + L-Serine <-> 5,10-Methylenetetrahydromethanopterin + H2O + Glycine  (cytosol)
   Genes: emt:CPZ25_004365

3. carbon-monoxide,water:ferredoxin oxidoreductase, EC 1.2.7.4
   CO2 + 3 H+ + Reducedferredoxin <-> CO + H2O + Oxidizedferredoxin  (cytosol)
   Genes: cthm:CFE_0172

Subsystem: Methane metabolism